Glycine biosynthesis in [Clostridium] ultunense Esp

Class: Amino-acid biosynthesis. Proteins placed by automatic annotation (unreviewed entries).

Sub-pathway: glycine from L-serine
Step 1 of 1: glycine hydroxymethyltransferase (EC 2.1.2.1). Genes: glyA (CUESP1_1548, M1YZJ3)
  (6R)-5,10-methylene-5,6,7,8-tetrahydrofolate + glycine + H2O = (6S)-5,6,7,8-tetrahydrofolate + L-serine [RHEA:15481]
